A KEGG organism pathway
Organism: Gordonia amicalis (Prokaryotes > Bacteria > Actinomycetota > Gordonia)
The steps and any description are KEGG's general ones. This genome's genes are matched to them by orthology.

## Reaction sequence 1
(1) UDP => dUDP. dUDP + Thioredoxin disulfide + H2O <=> Thioredoxin + UDP (R02018, EC 1.17.4.1). Catalysed by ribonucleoside-diphosphate reductase alpha chain: nrdE (IHQ52_19905); ribonucleoside-diphosphate reductase beta chain: IHQ52_01775, nrdF (IHQ52_19900).
(2) dUDP <=> dUTP. ATP + dUDP <=> ADP + dUTP (R02331, EC 2.7.4.6). Catalysed by nucleoside-diphosphate kinase: ndk (IHQ52_17675).
(3) dUTP => dUMP. dUTP + H2O <=> dUMP + Diphosphate (R02100, EC 3.6.1.23). Catalysed by dUTP diphosphatase: dut (IHQ52_16695).
(4) dUMP => dTMP. dUMP + 5,10-Methylenetetrahydrofolate <=> Dihydrofolate + dTMP (R02101, EC 2.1.1.45). Catalysed by thymidylate synthase: IHQ52_17015. Alternatively: 5,10-Methylenetetrahydrofolate + dUMP + NADPH + H+ <=> Tetrahydrofolate + dTMP + NADP+ (R06613, EC 2.1.1.148). Catalysed by thymidylate synthase (FAD): thyX (IHQ52_16990).
(5) dTMP => dTDP. ATP + dTMP <=> ADP + dTDP (R02094, EC 2.7.4.9). Catalysed by dTMP kinase: IHQ52_21380.
(6) dTDP <=> dTTP. ATP + dTDP <=> ADP + dTTP (R02093, EC 2.7.4.6). Catalysed by nucleoside-diphosphate kinase: ndk.

## Reaction sequence 2
(1) UMP <=> UDP. ATP + UMP <=> ADP + UDP (R00158, EC 2.7.4.22). Catalysed by uridylate kinase: pyrH (IHQ52_17340).
(2) UDP <=> UTP. ATP + UDP <=> ADP + UTP (R00156, EC 2.7.4.6). Catalysed by nucleoside-diphosphate kinase: ndk.
(3) UTP => CTP. ATP + UTP + Ammonia <=> ADP + Orthophosphate + CTP (R00571, EC 6.3.4.2). Catalysed by CTP synthase: IHQ52_13325. Alternatively: ATP + UTP + L-Glutamine + H2O <=> ADP + Orthophosphate + CTP + L-Glutamate (R00573, EC 6.3.4.2). Catalysed by CTP synthase: IHQ52_13325.
(4) CTP <=> CDP. ATP + CDP <=> ADP + CTP (R00570, EC 2.7.4.6). Catalysed by nucleoside-diphosphate kinase: ndk.

## Reaction sequence 3
(1) ADP => dADP. dADP + Thioredoxin disulfide + H2O <=> Thioredoxin + ADP (R02017, EC 1.17.4.1). Catalysed by ribonucleoside-diphosphate reductase alpha chain: nrdE; ribonucleoside-diphosphate reductase beta chain: IHQ52_01775, nrdF.
(2) dADP => dATP. ATP + dADP <=> ADP + dATP (R01137, EC 2.7.4.6). Catalysed by nucleoside-diphosphate kinase: ndk.
(3) New starting compound: GDP => dGDP. dGDP + Thioredoxin disulfide + H2O <=> GDP + Thioredoxin (R02019, EC 1.17.4.1). Catalysed by ribonucleoside-diphosphate reductase alpha chain: nrdE; ribonucleoside-diphosphate reductase beta chain: IHQ52_01775, nrdF.
(4) dGDP => dGTP. ATP + dGDP <=> ADP + dGTP (R01857, EC 2.7.4.6). Catalysed by nucleoside-diphosphate kinase: ndk.
(5) New starting compound: CDP => dCDP. dCDP + Thioredoxin disulfide + H2O <=> Thioredoxin + CDP (R02024, EC 1.17.4.1). Catalysed by ribonucleoside-diphosphate reductase alpha chain: nrdE; ribonucleoside-diphosphate reductase beta chain: IHQ52_01775, nrdF.
(6) dCDP <=> dCTP. ATP + dCDP <=> ADP + dCTP (R02326, EC 2.7.4.6). Catalysed by nucleoside-diphosphate kinase: ndk.
(7) New starting compound: UDP => dUDP. Reaction R02018 (nrdE, IHQ52_01775, nrdF), as in step 1 of reaction sequence 1.
(8) dUDP <=> dUTP. Reaction R02331 (ndk), as in step 2 of reaction sequence 1.

## Reaction sequence 4
(1) L-Glutamine => Carbamoyl phosphate. 2 ATP + L-Glutamine + HCO3- + H2O <=> 2 ADP + Orthophosphate + L-Glutamate + Carbamoyl phosphate (R00575, EC 6.3.5.5). Catalysed by carbamoyl-phosphate synthase large subunit: carB (IHQ52_16140); carbamoyl-phosphate synthase small subunit: carA (IHQ52_16145).
(2) Carbamoyl phosphate => N-Carbamoyl-L-aspartate. Carbamoyl phosphate + L-Aspartate <=> Orthophosphate + N-Carbamoyl-L-aspartate (R01397, EC 2.1.3.2). Catalysed by aspartate carbamoyltransferase catalytic subunit: IHQ52_16160.
(3) N-Carbamoyl-L-aspartate <=> (S)-Dihydroorotate. (S)-Dihydroorotate + H2O <=> N-Carbamoyl-L-aspartate (R01993, EC 3.5.2.3). Catalysed by dihydroorotase: IHQ52_16155.
(4) (S)-Dihydroorotate <=> Orotate. (S)-Dihydroorotate + Quinone <=> Orotate + Hydroquinone (R01868, EC 1.3.5.2). Catalysed by dihydroorotate dehydrogenase: IHQ52_15670.
(5) Orotate + 5-Phospho-alpha-D-ribose 1-diphosphate <=> Orotidine 5'-phosphate. Orotidine 5'-phosphate + Diphosphate <=> Orotate + 5-Phospho-alpha-D-ribose 1-diphosphate (R01870, EC 2.4.2.10). Catalysed by orotate phosphoribosyltransferase: pyrE (IHQ52_23385).
(6) Orotidine 5'-phosphate => UMP. Orotidine 5'-phosphate <=> UMP + CO2 (R00965, EC 4.1.1.23). Catalysed by orotidine-5'-phosphate decarboxylase: pyrF (IHQ52_16135).

## Further reactions
Uracil => UMP. UMP + Diphosphate <=> Uracil + 5-Phospho-alpha-D-ribose 1-diphosphate (R00966, EC 2.4.2.9). Catalysed by uracil phosphoribosyltransferase: upp (IHQ52_11630), upp (IHQ52_13840); pyrimidine operon attenuation protein / uracil phosphoribosyltransferase: pyrR (IHQ52_16165).
UMP => Uridine. UMP + H2O <=> Uridine + Orthophosphate (R00963, EC 3.1.3.5). Catalysed by 5'/3'-nucleotidase: IHQ52_00715.
dUMP => dUDP. ATP + dUMP <=> ADP + dUDP (R02098, EC 2.7.4.9). Catalysed by dTMP kinase: IHQ52_21380.
dUMP => Deoxyuridine. dUMP + H2O <=> Deoxyuridine + Orthophosphate (R02102, EC 3.1.3.5). Catalysed by 5'/3'-nucleotidase: IHQ52_00715.
Deoxyuridine <=> Uracil. Deoxyuridine + Orthophosphate <=> Uracil + 2-Deoxy-D-ribose 1-phosphate (R02484, EC 2.4.2.4). Catalysed by thymidine phosphorylase: IHQ52_11605.
dTMP => Thymidine. dTMP + H2O <=> Thymidine + Orthophosphate (R01569, EC 3.1.3.5). Catalysed by 5'/3'-nucleotidase: IHQ52_00715.
Thymidine <=> Thymine + 2-Deoxy-D-ribose 1-phosphate. Thymidine + Orthophosphate <=> Thymine + 2-Deoxy-D-ribose 1-phosphate (R01570, EC 2.4.2.4). Catalysed by thymidine phosphorylase: IHQ52_11605.
dTTP => dTMP. dTTP + H2O <=> dTMP + Diphosphate (R11323, EC 3.6.1.9, 3.6.1.-). Catalysed by nucleoside triphosphate diphosphatase: IHQ52_10575; nucleoside triphosphate pyrophosphatase: IHQ52_11910.
UTP => UMP. UTP + H2O <=> UMP + Diphosphate (R00662, EC 3.6.1.9, 3.6.1.-). Catalysed by nucleoside triphosphate diphosphatase: IHQ52_10575; nucleoside triphosphate pyrophosphatase: IHQ52_11910.
CTP => CMP. CTP + H2O <=> CMP + Diphosphate (R00515, EC 3.6.1.9, 3.6.1.-). Catalysed by nucleoside triphosphate diphosphatase: IHQ52_10575; nucleoside triphosphate pyrophosphatase: IHQ52_11910.
Cytosine => Uracil. Cytosine + H2O <=> Uracil + Ammonia (R00974, EC 3.5.4.1). Catalysed by cytosine/creatinine deaminase: IHQ52_01190; cytosine/creatinine deaminase: IHQ52_20340.
CMP => Cytidine. CMP + H2O <=> Cytidine + Orthophosphate (R00511, EC 3.1.3.5). Catalysed by 5'/3'-nucleotidase: IHQ52_00715.
CMP <=> CDP. ATP + CMP <=> ADP + CDP (R00512, EC 2.7.4.25). Catalysed by CMP/dCMP kinase: cmk (IHQ52_13360).
dCMP => Deoxycytidine. dCMP + H2O <=> Deoxycytidine + Orthophosphate (R01664, EC 3.1.3.5). Catalysed by 5'/3'-nucleotidase: IHQ52_00715.
dCMP <=> dCDP. ATP + dCMP <=> ADP + dCDP (R01665, EC 2.7.4.25). Catalysed by CMP/dCMP kinase: cmk.
2'-Deoxy-5-hydroxymethylcytidine-5'-diphosphate => 2'-Deoxy-5-hydroxymethylcytidine-5'-triphosphate. 2'-Deoxy-5-hydroxymethylcytidine-5'-diphosphate + ATP <=> 2'-Deoxy-5-hydroxymethylcytidine-5'-triphosphate + ADP (R00139, EC 2.7.4.6). Catalysed by nucleoside-diphosphate kinase: ndk.
Deoxycytidine => Deoxyuridine. Deoxycytidine + H2O <=> Deoxyuridine + Ammonia (R02485, EC 3.5.4.5). Catalysed by cytidine deaminase: IHQ52_11600.
dCTP => dUTP. dCTP + H2O <=> dUTP + Ammonia (R02325, EC 3.5.4.13). Catalysed by dCTP deaminase: dcd (IHQ52_01125).
Cytidine => Uridine. Cytidine + H2O <=> Uridine + Ammonia (R01878, EC 3.5.4.5). Catalysed by cytidine deaminase: IHQ52_11600.
5-Methylcytosine => Thymine. 5-Methylcytosine + H2O <=> Thymine + Ammonia (R01411, EC 3.5.4.1). Catalysed by cytosine/creatinine deaminase: IHQ52_01190; cytosine/creatinine deaminase: IHQ52_20340.
3'-UMP => Uridine. 3'-UMP + H2O <=> Uridine + Orthophosphate (R01877, EC 3.1.3.6). Catalysed by 5'/3'-nucleotidase: IHQ52_00715.
3'-CMP => Cytidine. 3'-CMP + H2O <=> Cytidine + Orthophosphate (R02370, EC 3.1.3.6). Catalysed by 5'/3'-nucleotidase: IHQ52_00715.

Name of this pathway: Pyrimidine metabolism - Gordonia amicalis
KEGG pathway gami00240
Class: Metabolism > Nucleotide metabolism

## Modules complete in this genome
Pyrimidine ribonucleotide biosynthesis, UMP => UDP/UTP,CDP/CTP (M00052)
Deoxyribonucleotide biosynthesis, ADP/GDP/CDP/UDP => dATP/dGTP/dCTP/dUTP (M00053)
Pyrimidine deoxyribonucleotide biosynthesis, UDP => dTTP (M00938)
